One subsystem of EMBL GEMs Alcanivorax nanhaiticus 19 m 6, a genome-scale metabolic model of Alcanivorax nanhaiticus 19 m 6: 25 reactions and 26 genes.
The model file names no subsystems; reactions are grouped by the subsystem or pathway that their identifiers have in BiGG, VMH, KEGG or MetaCyc, so a group may be only a fragment of its pathway.

reaction | equation | compartment | EC | gene rule | PMID
Adenylosuccinate synthase | L-Aspartate + GTP + IMP -> N6-(1,2-Dicarboxyethyl)-AMP + GDP + 2 H+ + Phosphate | cytosol | 6.3.4.4 | WP_035233248.1 | -
Adenylsuccinate lyase | N6-(1,2-Dicarboxyethyl)-AMP <-> AMP + Fumarate | cytosol | 4.3.2.2 | WP_035231155.1 | -
Adenylosuccinate lyase | (S)-2-[5-Amino-1-(5-phospho-D-ribosyl)imidazole-4-carboxamido]succinate <-> 5-Amino-1-(5-Phospho-D-ribosyl)imidazole-4-carboxamide + Fumarate | cytosol | 4.3.2.2 | WP_035231155.1 | -
Phosphoribosylaminoimidazolecarboxamide formyltransferase | 10-Formyltetrahydrofolate + 5-Amino-1-(5-Phospho-D-ribosyl)imidazole-4-carboxamide <-> 5-Formamido-1-(5-phospho-D-ribosyl)imidazole-4-carboxamide + 5,6,7,8-Tetrahydrofolate | cytosol | 2.1.2.3 | WP_035233008.1 | -
IMP cyclohydrolase | H2O + IMP <-> 5-Formamido-1-(5-phospho-D-ribosyl)imidazole-4-carboxamide | cytosol | 3.5.4.10 | WP_035233008.1 | -
Phosphoribosylglycinamide formyltransferase | 10-Formyltetrahydrofolate + N1-(5-Phospho-D-ribosyl)glycinamide <-> N2-Formyl-N1-(5-phospho-D-ribosyl)glycinamide + H+ + 5,6,7,8-Tetrahydrofolate | cytosol | 2.1.2.2 | WP_035229325.1 | -
Phosphoribosylformylglycinamidine synthase | ATP + N2-Formyl-N1-(5-phospho-D-ribosyl)glycinamide + L-Glutamine + H2O -> ADP + 2-(Formamido)-N1-(5-phospho-D-ribosyl)acetamidine + L-Glutamate + H+ + Phosphate | cytosol | 6.3.5.3 | WP_035230133.1 | -
Phosphoribosylaminoimidazole synthase | ATP + 2-(Formamido)-N1-(5-phospho-D-ribosyl)acetamidine -> ADP + 5-amino-1-(5-phospho-D-ribosyl)imidazole + 2 H+ + Phosphate | cytosol | 6.3.3.1 | WP_035229323.1 | -
Phosphoribosylaminoimidazole carboxylase | 5-amino-1-(5-phospho-D-ribosyl)imidazole + ATP + Bicarbonate -> 5-phosphoribosyl-5-carboxyaminoimidazole + ADP + H+ + Phosphate | cytosol | 6.3.4.18 | WP_035232655.1 | -
Phosphoribosylaminoimidazole carboxylase (mutase rxn) | 5-amino-1-(5-phospho-D-ribosyl)imidazole-4-carboxylate <-> 5-phosphoribosyl-5-carboxyaminoimidazole | cytosol | 5.4.99.18 | WP_035232652.1 | -
Aspartate carbamoyltransferase | L-Aspartate + Carbamoyl phosphate -> N-Carbamoyl-L-aspartate + H+ + Phosphate | cytosol | 2.1.3.2 | WP_035234106.1 | -
Dihydroorotase | (S)-Dihydroorotate + H2O <-> N-Carbamoyl-L-aspartate + H+ | cytosol | 3.5.2.3 | WP_035229572.1 or WP_035233760.1 or WP_052041639.1 | -
CTP synthase (glutamine) | ATP + L-Glutamine + H2O + UTP -> ADP + CTP + L-Glutamate + 2 H+ + Phosphate | cytosol | 6.3.4.2 | WP_035230868.1 | -
Dihydoorotic acid dehydrogenase (quinone8) | (S)-Dihydroorotate + Ubiquinone-8 -> Orotate + Ubiquinol-8 | cytosol | - | WP_035229667.1 | -
Orotate phosphoribosyltransferase | Orotidine 5'-phosphate + Diphosphate <-> Orotate + 5-Phospho-alpha-D-ribose 1-diphosphate | cytosol | 2.4.2.10 | WP_035232951.1 | -
Glutamine phosphoribosyldiphosphate amidotransferase | L-Glutamine + H2O + 5-Phospho-alpha-D-ribose 1-diphosphate -> L-Glutamate + Diphosphate + 5-Phospho-beta-D-ribosylamine | cytosol | 2.4.2.14 | WP_035234944.1 | -
Phosphoribosylglycinamide synthase | ATP + Glycine + 5-Phospho-beta-D-ribosylamine <-> ADP + N1-(5-Phospho-D-ribosyl)glycinamide + H+ + Phosphate | cytosol | 6.3.4.13 | WP_035233009.1 | -
GAR transformylase-T | ATP + Formate + N1-(5-Phospho-D-ribosyl)glycinamide -> ADP + N2-Formyl-N1-(5-phospho-D-ribosyl)glycinamide + H+ + Phosphate | cytosol | 2.1.2.- | WP_035233735.1 | -
Dihydroorotic acid (menaquinone-8) | (S)-Dihydroorotate + Menaquinone 8 -> Menaquinol 8 + Orotate | cytosol | - | WP_035229667.1 | -
Dihydoorotic acid dehydrogenase  irreversible | (S)-Dihydroorotate + O2 -> Hydrogen peroxide + Orotate | cytosol | 1.3.99.11 | WP_035229667.1 | -
IMP dehydrogenase | H2O + IMP + NAD+ -> H+ + NADH + Xanthosine 5'-phosphate | cytosol | 1.1.1.205 | WP_035229556.1 or WP_035230355.1 or WP_035231198.1 | -
GMP synthase | ATP + Ammonium + Xanthosine 5'-phosphate -> AMP + GMP + 2 H+ + Diphosphate | cytosol | 6.3.5.2 | WP_035232029.1 or WP_035233649.1 | -
GMP synthase | ATP + L-Glutamine + H2O + Xanthosine 5'-phosphate -> AMP + L-Glutamate + GMP + 2 H+ + Diphosphate | cytosol | 6.3.5.2 | WP_035230353.1 or WP_035232029.1 or WP_035233649.1 | -
Orotidine-5'-phosphate decarboxylase | H+ + Orotidine 5'-phosphate -> CO2 + UMP | cytosol | 4.1.1.23 | WP_035233818.1 | -
Phosphoribosylaminoimidazolesuccinocarboxamide synthase | 5-amino-1-(5-phospho-D-ribosyl)imidazole-4-carboxylate + L-Aspartate + ATP -> (S)-2-[5-Amino-1-(5-phospho-D-ribosyl)imidazole-4-carboxamido]succinate + ADP + H+ + Phosphate | cytosol | 6.3.2.6 | WP_035230147.1 | -

Subsystem: Purine and Pyrimidine Biosynthesis